Cellular respiration > oxidative phosphorylation > cytochrome c oxidase complex > accessory assembly components > component COX15
Oryza alta, MapMan bin assignment (PLAZA 5.0)

Identifier: 2.4.5.2.3
Parent bin: Cellular respiration > oxidative phosphorylation > cytochrome c oxidase complex > accessory assembly components

Genes assigned to this bin (2):
- GWHGAZTO095769
- GWHGAZTO049138
